2585119.3 (emmamglass/ProbioticsAndWomensHealth): Metabolism of xenobiotics by cytochrome P450
Organism: Alistipes dispar
20 reactions and 2 genes.
The model file names no subsystems; reactions are grouped by the subsystem or pathway that their identifiers have in BiGG, VMH, KEGG or MetaCyc, so a group may be only a fragment of its pathway.
The model names genes by KEGG entries, such as bfr:BF1290. These are probably homologs, not this organism's own genes.

- Chloral hydrate + NADH + H+ ⇌ Trichloroethanol + H2O + NAD in the cytosol. Trichloroethanol:NAD+ oxidoreductase (EC 1.1.1.1), encoded by bfr:BF1290.
- 2,3-Epoxyaflatoxin B1 + GSH ⇌ Aflatoxin B1exo-8,9-epoxide-GSH in the cytosol. glutathione-S-transferase (EC 2.5.1.18), encoded by ges:VT84_03795.
- 2,2-Dichlorooxirane + GSH ⇌ 2-(S-Glutathionyl)acetyl chloride + H+ + Cl- in the cytosol. 1,1-Dichloroethylene-Epoxide:Glutathione S-(Chloroepoxyethyl)Transferase [2-(S-Glutathionyl)Acetyl-Chloride-Forming] (EC 2.5.1.18), encoded by ges:VT84_03795.
- TCE + GSH ⇌ DCVG + H+ + Cl- in the cytosol. Trichloroethene:Glutathione S-(1,2-Dichlorovinyl)Transferase (EC 2.5.1.18), encoded by ges:VT84_03795.
- GSH + 2-(S-Glutathionyl)acetyl chloride ⇌ 2-(S-Glutathionyl)acetyl glutathione + H+ + Cl- in the cytosol. 2-(S-Glutathionyl)Acetyl-Chloride:Glutathione 2-(S-Glutathionyl)Acetyltransferase (EC 2.5.1.18), encoded by ges:VT84_03795.
- Chloroacetyl chloride + GSH ⇌ S-(2-Chloroacetyl)glutathione + H+ + Cl- in the cytosol. Chloroacetyl-Chloride:Glutathione S-Chloroacetyltransferase (EC 2.5.1.18), encoded by ges:VT84_03795.
- 1-Nitronaphthalene-5,6-oxide + GSH ⇌ 1-Nitro-5-hydroxy-6-glutathionyl-5,6-dihydronaphthalene in the cytosol. 1-Nitro-5-Hydroxy-6-Glutathionyl-5,6-Dihydronaphthalene Glutathione-Lyase (Epoxide-Forming) (EC 2.5.1.18), encoded by ges:VT84_03795.
- 1-Nitronaphthalene-7,8-oxide + GSH ⇌ 1-Nitro-7-hydroxy-8-glutathionyl-7,8-dihydronaphthalene in the cytosol. 1-Nitro-7-Hydroxy-8-Glutathionyl-7,8-Dihydronaphthalene Glutathione-Lyase (Epoxide-Forming) (EC 2.5.1.18), encoded by ges:VT84_03795.
- Bromobenzene-2,3-oxide + GSH ⇌ 2,3-Dihydro-2-S-glutathionyl-3-hydroxy bromobenzene in the cytosol. 2,3-Dihydro-2-S-Glutathionyl-3-Hydroxy Bromobenzene Glutathione-Lyase (Epoxide-Forming) (EC 2.5.1.18), encoded by ges:VT84_03795.
- Benzo[a]pyrene-cis-7,8-dihydrodiol + GSH ⇌ 7,8-Dihydro-7-hydroxy-8-S-glutathionyl-benzo[a]pyrene + H2O in the cytosol. 7,8-dihydro-7-hydroxy-8-S-glutathionyl-benzo[a]pyrene hydrolase (EC 2.5.1.18), encoded by ges:VT84_03795.
- (1S,2R)-Naphthalene epoxide + GSH ⇌ (1S)-Hydroxy-(2S)-glutathionyl-1,2-dihydronaphthalene in the cytosol. (1S)-Hydroxy-(2S)-Glutathionyl-1,2-Dihydronaphthalene Glutathione-Lyase (Epoxide-Forming) (EC 2.5.1.18), encoded by ges:VT84_03795.
- 2,2-Dichloroacetaldehyde + GSH ⇌ S-(2,2-Dichloro-1-hydroxy)ethyl glutathione in the cytosol. S-(2,2-Dichloro-1-Hydroxy)Ethyl-Glutathione 2,2-Dichloroacetaldehyde-Lyase (Glutathione-Forming) (EC 2.5.1.18), encoded by ges:VT84_03795.
- Benzo[a]pyrene-4,5-oxide + GSH ⇌ 4,5-Dihydro-4-hydroxy-5-S-glutathionyl-benzo[a]pyrene in the cytosol. 4,5-Dihydro-4-Hydroxy-5-S-Glutathionyl-Benzo[A]Pyrene Glutathione-Lyase (Epoxide-Forming) (EC 2.5.1.18), encoded by ges:VT84_03795.
- 2-Bromoacetaldehyde + GSH ⇌ HBr + S-(Formylmethyl)glutathione + H+ in the cytosol. 2-Bromoacetaldehyde:Glutathione S-(Formylmethyl)Transferase (EC 2.5.1.18), encoded by ges:VT84_03795.
- 1,2-Dibromoethane + GSH ⇌ Glutathione episulfonium ion + H+ + 2 HBr in the cytosol. 1,2-Dibromoethane:Glutathione Ethylenetransferase (EC 2.5.1.18), encoded by ges:VT84_03795.
- GSH + (1S,2R)-Naphthalene epoxide ⇌ (1R)-Glutathionyl-(2R)-hydroxy-1,2-dihydronaphthalene in the cytosol. (1R)-Glutathionyl-(2R)-Hydroxy-1,2-Dihydronaphthalene Glutathione-Lyase (Epoxide-Forming) (EC 2.5.1.18), encoded by ges:VT84_03795.
- Bromobenzene-3,4-oxide + GSH ⇌ 3,4-Dihydro-3-hydroxy-4-S-glutathionyl bromobenzene in the cytosol. 3,4-Dihydro-3-Hydroxy-4-S-Glutathionyl Bromobenzene Glutathione-Lyase (Epoxide-Forming) (EC 2.5.1.18), encoded by ges:VT84_03795.
- GSH + 1-Nitronaphthalene-5,6-oxide ⇌ 1-Nitro-5-glutathionyl-6-hydroxy-5,6-dihydronaphthalene in the cytosol. 1-Nitro-5-Glutathionyl-6-Hydroxy-5,6-Dihydronaphthalene Glutathione-Lyase (Epoxide-Forming) (EC 2.5.1.18), encoded by ges:VT84_03795.
- (1R,2S)-Naphthalene epoxide + GSH ⇌ (1R)-Hydroxy-(2R)-glutathionyl-1,2-dihydronaphthalene in the cytosol. (1R)-Hydroxy-(2R)-Glutathionyl-1,2-Dihydronaphthalene Glutathione-Lyase (Epoxide-Forming) (EC 2.5.1.18), encoded by ges:VT84_03795.
- GSH + 1-Nitronaphthalene-7,8-oxide ⇌ 1-Nitro-7-glutathionyl-8-hydroxy-7,8-dihydronaphthalene in the cytosol. 1-Nitro-7-Glutathionyl-8-Hydroxy-7,8-Dihydronaphthalene Glutathione-Lyase (Epoxide-Forming) (EC 2.5.1.18), encoded by ges:VT84_03795.